Glutathione metabolism in Pseudaquabacterium pictum

Class: Sulfur metabolism. Proteins placed by automatic annotation (unreviewed entries).

Member: gamma-glutamyltransferase (EC 2.3.2.2); glutathione gamma-glutamate hydrolase (EC 3.4.19.13). Genes: AQPW35_01770 (A0A480AJA8)
  an N-terminal (5-L-glutamyl)-[peptide] + an alpha-amino acid = 5-L-glutamyl amino acid + an N-terminal L-alpha-aminoacyl-[peptide] [RHEA:23904]
  an S-substituted glutathione + H2O = an S-substituted L-cysteinylglycine + L-glutamate [RHEA:59468]
  glutathione + H2O = L-cysteinylglycine + L-glutamate [RHEA:28807]
Member: glutathione gamma-glutamate hydrolase (EC 3.4.19.13); gamma-glutamyltransferase (EC 2.3.2.2). Genes: ggt_1 (AQPW35_05320, A0A480AIL3)
  an S-substituted glutathione + H2O = an S-substituted L-cysteinylglycine + L-glutamate [RHEA:59468]
  an N-terminal (5-L-glutamyl)-[peptide] + an alpha-amino acid = 5-L-glutamyl amino acid + an N-terminal L-alpha-aminoacyl-[peptide] [RHEA:23904]
  glutathione + H2O = L-cysteinylglycine + L-glutamate [RHEA:28807]
